# Sulfur metabolism - Serratia rhizosphaerae
KEGG pathway srhz00920
Organism: Serratia rhizosphaerae (Prokaryotes > Bacteria > Enterobacteria > Serratia)
The steps and any description are KEGG's general ones. This genome's genes are matched to them by orthology.
Class: Metabolism > Energy metabolism

[Assimilatory sulfate reduction, sulfate => H2S (module M00176, complete in this genome)]
1) Sulfate <=> Adenylyl sulfate. ATP + Sulfate <=> Diphosphate + Adenylyl sulfate (R00529, EC 2.7.7.4). Catalysed by sulfate adenylyltransferase subunit 1: cysN (FO014_05970); sulfate adenylyltransferase subunit 2: cysD (FO014_05975).
2) Adenylyl sulfate => 3'-Phosphoadenylyl sulfate. ATP + Adenylyl sulfate <=> ADP + 3'-Phosphoadenylyl sulfate (R00509, EC 2.7.1.25). Catalysed by adenylylsulfate kinase: cysC (FO014_05965).
3) 3'-Phosphoadenylyl sulfate => Sulfite. Thioredoxin + 3'-Phosphoadenylyl sulfate <=> Thioredoxin disulfide + Sulfite + Adenosine 3',5'-bisphosphate (R02021, EC 1.8.4.8). Catalysed by phosphoadenosine phosphosulfate reductase: FO014_05990.
4) Sulfite <=> Hydrogen sulfide. Hydrogen sulfide + 3 NADP+ + 3 H2O <=> Sulfite + 3 NADPH + 3 H+ (R00858, EC 1.8.1.2). Catalysed by sulfite reductase (NADPH) flavoprotein alpha-component: cysJ (FO014_06000); sulfite reductase (NADPH) hemoprotein beta-component: cysI (FO014_05995).

[Cysteine biosynthesis, serine => cysteine (module M00021, complete in this genome)]
1) L-Serine => O-Acetyl-L-serine. L-Serine + Acetyl-CoA <=> O-Acetyl-L-serine + CoA (R00586, EC 2.3.1.30). Catalysed by serine O-acetyltransferase: cysE (FO014_10630).
2) O-Acetyl-L-serine + Hydrogen sulfide => L-Cysteine. O-Acetyl-L-serine + Hydrogen sulfide <=> L-Cysteine + Acetate (R00897, EC 2.5.1.47). Catalysed by cysteine synthase: cysK (FO014_17175).

[Further reactions]
* 3'-Phosphoadenylyl sulfate => Adenylyl sulfate. 3'-Phosphoadenylyl sulfate + H2O <=> Adenylyl sulfate + Orthophosphate (R00508, EC 3.1.3.7). Catalysed by 3'(2'), 5'-bisphosphate nucleotidase: cysQ (FO014_08135).
* O-Succinyl-L-homoserine + Hydrogen sulfide => Succinate + L-Homocysteine. O-Succinyl-L-homoserine + Hydrogen sulfide <=> L-Homocysteine + Succinate (R01288, EC 2.5.1.48). Catalysed by cystathionine gamma-synthase: metB (FO014_10760).
* Hydrogen sulfide => Polysulfide. n Hydrogen sulfide + n Quinone <=> Polysulfide + n Hydroquinone (R10152, EC 1.8.5.4). Catalysed by sulfide:quinone oxidoreductase: FO014_06065.
* Thiosulfate => Sulfite. Thiosulfate + Cyanide ion <=> Sulfite + Thiocyanate (R01931, EC 2.8.1.1). Catalysed by thiosulfate/3-mercaptopyruvate sulfurtransferase: sseA (FO014_03315); thiosulfate sulfurtransferase: glpE (FO014_11225).
* L-Homoserine => O-Succinyl-L-homoserine. Succinyl-CoA + L-Homoserine <=> CoA + O-Succinyl-L-homoserine (R01777, EC 2.3.1.46). Catalysed by homoserine O-succinyltransferase/O-acetyltransferase: metA (FO014_11905).
* Taurine => Sulfite. Taurine + 2-Oxoglutarate + Oxygen <=> Sulfite + Aminoacetaldehyde + Succinate + CO2 (R05320, EC 1.14.11.17). Catalysed by taurine dioxygenase: tauD (FO014_11555).
* Alkanesulfonate => Sulfite. Alkanesulfonate + Reduced FMN + Oxygen <=> Aldehyde + FMN + Sulfite + H2O (R07210, EC 1.14.14.5). Catalysed by FMN reductase: ssuE (FO014_01875); alkanesulfonate monooxygenase: ssuD (FO014_01885).
* Methanesulfonic acid => Sulfite. Methanesulfonic acid + Reduced FMN + Oxygen <=> FMN + Sulfite + H2O + Formaldehyde (R10206, EC 1.14.14.34, 1.14.14.5). Catalysed by FMN reductase: ssuE; alkanesulfonate monooxygenase: ssuD.

[Other genes on the map]
* FO014_17120: sulfate ABC transporter substrate-binding protein [K02048]
* FO014_10665: sulfate ABC transporter substrate-binding protein [K23163]
* cysT (FO014_17125): sulfate/thiosulfate ABC transporter permease CysT [K02046]
* cysW (FO014_17130): sulfate/thiosulfate ABC transporter permease CysW [K02047]
* cysA (FO014_17135): sulfate/thiosulfate ABC transporter ATP-binding protein CysA [K02045; EC 7.3.2.3]
* tauA (FO014_11540): taurine ABC transporter substrate-binding protein [K15551]
* tauC (FO014_11550): taurine ABC transporter permease TauC [K15552]
* tauB (FO014_11545): taurine ABC transporter ATP-binding subunit [K10831; EC 7.6.2.7]
* FO014_01880: sulfonate ABC transporter substrate-binding protein [K15553]
* ssuC (FO014_01890): aliphatic sulfonate ABC transporter permease SsuC [K15554]
* ssuB (FO014_01895): aliphatic sulfonates ABC transporter ATP-binding protein [K15555; EC 7.6.2.14]

[Modules complete in this genome]
* Cysteine biosynthesis, serine => cysteine (M00021)
* Assimilatory sulfate reduction, sulfate => H2S (M00176)
